Organism: Streptomyces capillispiralis. Proteins placed by automatic annotation (unreviewed entries).

Sub-pathway: L-ectoine from L-aspartate 4-semialdehyde
Step 1 of 3: diaminobutyrate--2-oxoglutarate transaminase (EC 2.6.1.76). Genes: FHX78_115401 (A0A561TMS5)
  L-2,4-diaminobutanoate + 2-oxoglutarate = L-aspartate 4-semialdehyde + L-glutamate [RHEA:11160]
Step 2 of 3: diaminobutyrate acetyltransferase (EC 2.3.1.178). Genes: ectA (FHX78_115402, A0A561TMR0)
  L-2,4-diaminobutanoate + acetyl-CoA = (2S)-4-acetamido-2-aminobutanoate + CoA + H(+) [RHEA:16901]
Step 3 of 3: ectoine synthase (EC 4.2.1.108). Genes: ectC (FHX78_115400, A0A561TMJ2)
  (2S)-4-acetamido-2-aminobutanoate = L-ectoine + H2O [RHEA:17281]

Pathway: ectoine biosynthesis (amine and polyamine biosynthesis) in Streptomyces capillispiralis.
